Pathway: Nitrogen metabolism - Anoxybacillus ayderensis
KEGG pathway aayd00910
Organism: Anoxybacillus ayderensis (Prokaryotes > Bacteria > Bacilli > Anoxybacillus)
Derived from the reference map by orthology, which does not show that the pathway is active here.
Only part of this genome's gene assignments is listed here.
Class: Metabolism > Energy metabolism

[Dissimilatory nitrate reduction, nitrate => ammonia (module M00530, complete in this genome)]
1. Nitrate => Nitrite. Nitrite + Acceptor + H2O <=> Nitrate + Reduced acceptor (R00798, EC 1.7.99.-). Catalysed by nitrate reductase / nitrite oxidoreductase, alpha subunit: B379_12835; nitrate reductase / nitrite oxidoreductase, beta subunit: narH (B379_12840); nitrate reductase gamma subunit: narI (B379_12850). Alternatively: Nitrate + Hydroquinone <=> Nitrite + Quinone + H2O (R09497, EC 1.7.5.1). Catalysed by nitrate reductase / nitrite oxidoreductase, alpha subunit: B379_12835; nitrate reductase / nitrite oxidoreductase, beta subunit: narH; nitrate reductase gamma subunit: narI.
2. Nitrite => Ammonia. Ammonia + 2 H2O + 6 Ferricytochrome c <=> Nitrite + 6 Ferrocytochrome c + 6 H+ (R05712, EC 1.7.2.2). Catalysed by nitrite reductase (cytochrome c-552): B379_12745; cytochrome c nitrite reductase small subunit: B379_12740.

[Further reactions]
  Ammonia => L-Glutamine. ATP + L-Glutamate + Ammonia <=> ADP + Orthophosphate + L-Glutamine (R00253, EC 6.3.1.2). Catalysed by glutamine synthetase: glnA (B379_14860), glnA (B379_15475).
  L-Glutamate <=> Ammonia. L-Glutamate + NAD+ + H2O <=> 2-Oxoglutarate + Ammonia + NADH + H+ (R00243, EC 1.4.1.2). Catalysed by glutamate dehydrogenase: B379_13240.
  L-Glutamate <=> Ammonia. L-Glutamate + NADP+ + H2O <=> 2-Oxoglutarate + Ammonia + NADPH + H+ (R00248, EC 1.4.1.13). Catalysed by glutamate synthase (NADPH) small chain: B379_14045.
  L-Glutamine => L-Glutamate. 2 L-Glutamate + NADP+ <=> L-Glutamine + 2-Oxoglutarate + NADPH + H+ (R00114, EC 1.4.1.13). Catalysed by glutamate synthase (NADPH) small chain: B379_14045.
  Hydroxylamine => Ammonia. Ammonia + NAD+ + H2O <=> Hydroxylamine + NADH + H+ (R00143, EC 1.7.99.1). Catalysed by hydroxylamine reductase: B379_14550.

[Other genes on the map]
  B379_12755: NarK/NasA family nitrate transporter [K02575]
  B379_12760: NarK family nitrate/nitrite MFS transporter [K02575]

[Modules complete in this genome]
  Dissimilatory nitrate reduction, nitrate => ammonia (M00530)
